BMI1
Organism: Homo sapiens

Predicted complexes listed under this subunit:
CBX7, BMI1, PHC2, PHC3 [hu.MAP2]
E2F6, BMI1, RYBP [CFinder, Compleat]
CBX4, CBX7, BMI1, PHC2, PHC3, SCML2 [hu.MAP]
CBX4, BMI1, PCGF2, PHC1, SCMH1, CBX8 [hu.MAP2]
CBX4, BMI1, PCGF2, PHC1, CBX2, SCMH1, CBX8 [hu.MAP2]
BMI1, PCGF2, TOP2B, NCAPH, PHC2, CBX8 [Compleat, NetworkBlast]
CBX7, BMI1, PCGF2, PHC1, CBX2, SFMBT2, PHC2, PHC3, SCMH1, SCML1 [hu.MAP3]
HOXC9, BMI1, PCGF2, PCGF3, PHC2, TAF4B, SCMH1, CBX8 [Compleat, NetworkBlast]
CBX4, CBX7, BMI1, PCGF2, PHC1, CBX2, SFMBT2, PHC2, PHC3, SCMH1, CBX8 [hu.MAP2]
CBX4, CBX7, BMI1, PCGF2, PHC1, CBX2, SFMBT2, PHC2, PHC3, SCMH1, SCML1 [hu.MAP3]
CBX4, CBX7, BMI1, PCGF2, PHC1, CBX2, SFMBT2, PHC2, PHC3, SCMH1, CBX8, SCML1 [hu.MAP3]